Pyrimidine metabolism - Brevibacillus parabrevis
KEGG pathway bpab00240
Organism: Brevibacillus parabrevis (Prokaryotes > Bacteria > Bacilli > Brevibacillus)
Derived from the reference map by orthology, which does not show that the pathway is active here.
Class: Metabolism > Nucleotide metabolism

Pyrimidine degradation, uracil => beta-alanine, thymine => 3-aminoisobutanoate (module M00046, complete in this genome)
(1) Uracil <=> 5,6-Dihydrouracil. 5,6-Dihydrouracil + NAD+ <=> Uracil + NADH + H+ (R00977, EC 1.3.1.1). Catalysed by dihydropyrimidine dehydrogenase (NAD+) subunit PreT: PSE45_15335; dihydropyrimidine dehydrogenase (NAD+) subunit PreA: preA (PSE45_15330).
(2) 5,6-Dihydrouracil <=> 3-Ureidopropionate. 5,6-Dihydrouracil + H2O <=> 3-Ureidopropionate (R02269, EC 3.5.2.2). Catalysed by dihydropyrimidinase: hydA (PSE45_15325).
(3) 3-Ureidopropionate => beta-Alanine. 3-Ureidopropionate + H2O <=> beta-Alanine + CO2 + Ammonia (R00905, EC 3.5.1.6). Catalysed by beta-ureidopropionase: PSE45_15320; beta-ureidopropionase / N-carbamoyl-L-amino-acid hydrolase: PSE45_06420, PSE45_06455, PSE45_12790.
(4) New starting compound: Thymine <=> (R)-5,6-Dihydrothymine. (R)-5,6-Dihydrothymine + NAD+ <=> Thymine + NADH + H+ (R11026, EC 1.3.1.1). Catalysed by dihydropyrimidine dehydrogenase (NAD+) subunit PreT: PSE45_15335; dihydropyrimidine dehydrogenase (NAD+) subunit PreA: preA.
(5) (R)-5,6-Dihydrothymine <=> (R)-3-Ureidoisobutyrate. (R)-5,6-Dihydrothymine + H2O <=> (R)-3-Ureidoisobutyrate (R03055, EC 3.5.2.2). Catalysed by dihydropyrimidinase: hydA.
(6) (R)-3-Ureidoisobutyrate => (R)-3-Amino-2-methylpropanoate. (R)-3-Ureidoisobutyrate + H2O <=> (R)-3-Amino-2-methylpropanoate + CO2 + Ammonia (R04666, EC 3.5.1.6). Catalysed by beta-ureidopropionase: PSE45_15320; beta-ureidopropionase / N-carbamoyl-L-amino-acid hydrolase: PSE45_06420, PSE45_06455, PSE45_12790.

Pyrimidine deoxyribonucleotide biosynthesis, UDP => dTTP (module M00938, complete in this genome)
(1) UDP => dUDP. dUDP + Thioredoxin disulfide + H2O <=> Thioredoxin + UDP (R02018, EC 1.17.4.1). Catalysed by ribonucleoside-diphosphate reductase alpha chain: nrdE (PSE45_13700); ribonucleoside-diphosphate reductase beta chain: nrdF (PSE45_13705).
(2) dUDP <=> dUTP. ATP + dUDP <=> ADP + dUTP (R02331, EC 2.7.4.6). Catalysed by nucleoside-diphosphate kinase: ndk (PSE45_12230).
(3) dUTP => dUMP. dUTP + H2O <=> dUMP + Diphosphate (R02100, EC 3.6.1.23). Catalysed by dUTP diphosphatase: dut (PSE45_12725).
(4) dUMP => dTMP. dUMP + 5,10-Methylenetetrahydrofolate <=> Dihydrofolate + dTMP (R02101, EC 2.1.1.45). Catalysed by thymidylate synthase: PSE45_20515.
(5) dTMP => dTDP. ATP + dTMP <=> ADP + dTDP (R02094, EC 2.7.4.9). Catalysed by dTMP kinase: tmk (PSE45_00560).
(6) dTDP <=> dTTP. ATP + dTDP <=> ADP + dTTP (R02093, EC 2.7.4.6). Catalysed by nucleoside-diphosphate kinase: ndk.

Pyrimidine ribonucleotide biosynthesis, UMP => UDP/UTP,CDP/CTP (module M00052, complete in this genome)
(1) UMP <=> UDP. ATP + UMP <=> ADP + UDP (R00158, EC 2.7.4.22). Catalysed by uridylate kinase: pyrH (PSE45_16265), pyrH (PSE45_23750).
(2) UDP <=> UTP. ATP + UDP <=> ADP + UTP (R00156, EC 2.7.4.6). Catalysed by nucleoside-diphosphate kinase: ndk.
(3) UTP => CTP. ATP + UTP + Ammonia <=> ADP + Orthophosphate + CTP (R00571, EC 6.3.4.2). Catalysed by CTP synthase: PSE45_26115. Alternatively: ATP + UTP + L-Glutamine + H2O <=> ADP + Orthophosphate + CTP + L-Glutamate (R00573, EC 6.3.4.2). Catalysed by CTP synthase: PSE45_26115.
(4) CTP <=> CDP. ATP + CDP <=> ADP + CTP (R00570, EC 2.7.4.6). Catalysed by nucleoside-diphosphate kinase: ndk.

Deoxyribonucleotide biosynthesis, ADP/GDP/CDP/UDP => dATP/dGTP/dCTP/dUTP (module M00053, complete in this genome)
(1) ADP => dADP. dADP + Thioredoxin disulfide + H2O <=> Thioredoxin + ADP (R02017, EC 1.17.4.1). Catalysed by ribonucleoside-diphosphate reductase alpha chain: nrdE; ribonucleoside-diphosphate reductase beta chain: nrdF.
(2) dADP => dATP. ATP + dADP <=> ADP + dATP (R01137, EC 2.7.4.6). Catalysed by nucleoside-diphosphate kinase: ndk.
(3) New starting compound: GDP => dGDP. dGDP + Thioredoxin disulfide + H2O <=> GDP + Thioredoxin (R02019, EC 1.17.4.1). Catalysed by ribonucleoside-diphosphate reductase alpha chain: nrdE; ribonucleoside-diphosphate reductase beta chain: nrdF.
(4) dGDP => dGTP. ATP + dGDP <=> ADP + dGTP (R01857, EC 2.7.4.6). Catalysed by nucleoside-diphosphate kinase: ndk.
(5) New starting compound: CDP => dCDP. dCDP + Thioredoxin disulfide + H2O <=> Thioredoxin + CDP (R02024, EC 1.17.4.1). Catalysed by ribonucleoside-diphosphate reductase alpha chain: nrdE; ribonucleoside-diphosphate reductase beta chain: nrdF.
(6) dCDP <=> dCTP. ATP + dCDP <=> ADP + dCTP (R02326, EC 2.7.4.6). Catalysed by nucleoside-diphosphate kinase: ndk.
(7) New starting compound: UDP => dUDP. Reaction R02018 (nrdE, nrdF), as in step 1 of module M00938.
(8) dUDP <=> dUTP. Reaction R02331 (ndk), as in step 2 of module M00938.

De novo pyrimidine biosynthesis, glutamine (+ PRPP) => UMP (module M00051, partly present)
(1) L-Glutamine => Carbamoyl phosphate. 2 ATP + L-Glutamine + HCO3- + H2O <=> 2 ADP + Orthophosphate + L-Glutamate + Carbamoyl phosphate (R00575, EC 6.3.5.5). Catalysed by carbamoyl-phosphate synthase large subunit: carB (PSE45_17405), PSE45_19860, carB (PSE45_25395); carbamoyl-phosphate synthase small subunit: PSE45_17410, PSE45_25400.
(2) Carbamoyl phosphate => N-Carbamoyl-L-aspartate. Carbamoyl phosphate + L-Aspartate <=> Orthophosphate + N-Carbamoyl-L-aspartate (R01397, EC 2.1.3.2). Catalysed by aspartate carbamoyltransferase catalytic subunit: PSE45_17420.
(3) N-Carbamoyl-L-aspartate <=> (S)-Dihydroorotate. (S)-Dihydroorotate + H2O <=> N-Carbamoyl-L-aspartate (R01993, EC 3.5.2.3). Catalysed by dihydroorotase: PSE45_17415.
(4) (S)-Dihydroorotate <=> Orotate. (S)-Dihydroorotate + Quinone <=> Orotate + Hydroquinone (R01868, EC 1.3.5.2). Catalysed by dihydroorotate dehydrogenase: PSE45_23535.
(5) Orotate + 5-Phospho-alpha-D-ribose 1-diphosphate <=> Orotidine 5'-phosphate. Orotidine 5'-phosphate + Diphosphate <=> Orotate + 5-Phospho-alpha-D-ribose 1-diphosphate (R01870, EC 2.4.2.10). Catalysed by orotate phosphoribosyltransferase: pyrE (PSE45_17395).
(6) Orotidine 5'-phosphate => UMP. Orotidine 5'-phosphate <=> UMP + CO2 (R00965, EC 4.1.1.23). Catalysed by orotidine-5'-phosphate decarboxylase: pyrF (PSE45_17400).

Further reactions
* Uracil => UMP. UMP + Diphosphate <=> Uracil + 5-Phospho-alpha-D-ribose 1-diphosphate (R00966, EC 2.4.2.9). Catalysed by uracil phosphoribosyltransferase: upp (PSE45_25995); pyrimidine operon attenuation protein / uracil phosphoribosyltransferase: pyrR (PSE45_17430).
* UMP => Uridine. UMP + H2O <=> Uridine + Orthophosphate (R00963, EC 3.1.3.5). Catalysed by 5'/3'-nucleotidase: surE (PSE45_02285), surE (PSE45_18785); 5'-nucleotidase / UDP-sugar diphosphatase: PSE45_09050.
* Uridine => UMP. ATP + Uridine <=> ADP + UMP (R00964, EC 2.7.1.48). Catalysed by uridine kinase: udk (PSE45_09580).
* Uracil <=> Pseudouridine 5'-phosphate. Uracil + D-Ribose 5-phosphate <=> Pseudouridine 5'-phosphate + H2O (R01055, EC 4.2.1.70). Catalysed by pseudouridylate synthase: PSE45_02260.
* Uridine => UMP. UTP + Uridine <=> UDP + UMP (R00967). Catalysed by uridine kinase: udk.
* Uridine => UMP. GTP + Uridine <=> GDP + UMP (R00968, EC 2.7.1.48). Catalysed by uridine kinase: udk.
* Uridine => UMP. ITP + Uridine <=> IDP + UMP (R00970). Catalysed by uridine kinase: udk.
* Uridine => Uracil. Uridine + H2O <=> Uracil + D-Ribose (R01080, EC 3.2.2.3, 3.2.2.8). Catalysed by pyrimidine-specific ribonucleoside hydrolase: PSE45_20745.
* Uridine <=> Uracil. Uridine + Orthophosphate <=> Uracil + alpha-D-Ribose 1-phosphate (R01876, EC 2.4.2.2, 2.4.2.3). Catalysed by pyrimidine-nucleoside phosphorylase: PSE45_11795; uridine phosphorylase: PSE45_26475.
* Uridine => UMP. dGTP + Uridine <=> dGDP + UMP (R01880). Catalysed by uridine kinase: udk.
* Uridine => UMP. dTTP + Uridine <=> dTDP + UMP (R02097). Catalysed by uridine kinase: udk.
* Uridine => UMP. dCTP + Uridine <=> dCDP + UMP (R02327). Catalysed by uridine kinase: udk.
* Uridine => UMP. dUTP + Uridine <=> dUDP + UMP (R02332). Catalysed by uridine kinase: udk.
* dUMP => dUDP. ATP + dUMP <=> ADP + dUDP (R02098, EC 2.7.4.9). Catalysed by dTMP kinase: tmk.
* dUMP => Deoxyuridine. dUMP + H2O <=> Deoxyuridine + Orthophosphate (R02102, EC 3.1.3.5). Catalysed by 5'/3'-nucleotidase: surE; 5'-nucleotidase / UDP-sugar diphosphatase: PSE45_09050.
* Deoxyuridine => dUMP. ATP + Deoxyuridine <=> ADP + dUMP (R02099, EC 2.7.1.21). Catalysed by thymidine kinase: PSE45_26055.
* Deoxyuridine <=> Uracil. Deoxyuridine + Orthophosphate <=> Uracil + 2-Deoxy-D-ribose 1-phosphate (R02484, EC 2.4.2.2, 2.4.2.3). Catalysed by pyrimidine-nucleoside phosphorylase: PSE45_11795; uridine phosphorylase: PSE45_26475.
* dTMP => Thymidine. dTMP + H2O <=> Thymidine + Orthophosphate (R01569, EC 3.1.3.5). Catalysed by 5'/3'-nucleotidase: surE; 5'-nucleotidase / UDP-sugar diphosphatase: PSE45_09050.
* Thymidine => dTMP. ATP + Thymidine <=> ADP + dTMP (R01567, EC 2.7.1.21). Catalysed by thymidine kinase: PSE45_26055.
* Thymidine <=> Thymine + 2-Deoxy-D-ribose 1-phosphate. Thymidine + Orthophosphate <=> Thymine + 2-Deoxy-D-ribose 1-phosphate (R01570, EC 2.4.2.2). Catalysed by pyrimidine-nucleoside phosphorylase: PSE45_11795.
* dTTP => dTMP. dTTP + H2O <=> dTMP + Diphosphate (R11323, EC 3.6.1.-). Catalysed by nucleoside triphosphate pyrophosphatase: PSE45_09150.
* UTP => UMP. UTP + H2O <=> UMP + Diphosphate (R00662, EC 3.6.1.-). Catalysed by nucleoside triphosphate pyrophosphatase: PSE45_09150.
* CTP => CMP. CTP + H2O <=> CMP + Diphosphate (R00515, EC 3.6.1.-). Catalysed by nucleoside triphosphate pyrophosphatase: PSE45_09150.
* Cytosine <=> Cytidine. Cytidine + Orthophosphate <=> Cytosine + alpha-D-Ribose 1-phosphate (R02296, EC 2.4.2.2). Catalysed by pyrimidine-nucleoside phosphorylase: PSE45_11795.
* Cytidine => CMP. ATP + Cytidine <=> ADP + CMP (R00513, EC 2.7.1.48). Catalysed by uridine kinase: udk.
* CMP => Cytidine. CMP + H2O <=> Cytidine + Orthophosphate (R00511, EC 3.1.3.5). Catalysed by 5'/3'-nucleotidase: surE; 5'-nucleotidase / UDP-sugar diphosphatase: PSE45_09050.
* Cytidine => CMP. UTP + Cytidine <=> UDP + CMP (R00516). Catalysed by uridine kinase: udk.
* CMP <=> CDP. ATP + CMP <=> ADP + CDP (R00512, EC 2.7.4.25). Catalysed by CMP/dCMP kinase: cmk (PSE45_12085).
* dCMP => Deoxycytidine. dCMP + H2O <=> Deoxycytidine + Orthophosphate (R01664, EC 3.1.3.5). Catalysed by 5'/3'-nucleotidase: surE; 5'-nucleotidase / UDP-sugar diphosphatase: PSE45_09050.
* Deoxycytidine => dCMP. ATP + Deoxycytidine <=> ADP + dCMP (R01666, EC 2.7.1.74). Catalysed by deoxyadenosine/deoxycytidine kinase: PSE45_10500.
* dCMP <=> dCDP. ATP + dCMP <=> ADP + dCDP (R01665, EC 2.7.4.25). Catalysed by CMP/dCMP kinase: cmk.
* 2'-Deoxy-5-hydroxymethylcytidine-5'-diphosphate => 2'-Deoxy-5-hydroxymethylcytidine-5'-triphosphate. 2'-Deoxy-5-hydroxymethylcytidine-5'-diphosphate + ATP <=> 2'-Deoxy-5-hydroxymethylcytidine-5'-triphosphate + ADP (R00139, EC 2.7.4.6). Catalysed by nucleoside-diphosphate kinase: ndk.
* Deoxycytidine => Deoxyuridine. Deoxycytidine + H2O <=> Deoxyuridine + Ammonia (R02485, EC 3.5.4.5). Catalysed by cytidine deaminase: cdd (PSE45_10140).
* Cytidine => CMP. GTP + Cytidine <=> GDP + CMP (R00517, EC 2.7.1.48). Catalysed by uridine kinase: udk.
* Cytidine => CMP. dATP + Cytidine <=> dADP + CMP (R01548). Catalysed by uridine kinase: udk.
* Cytidine => Uridine. Cytidine + H2O <=> Uridine + Ammonia (R01878, EC 3.5.4.5). Catalysed by cytidine deaminase: cdd.
* Cytidine => CMP. dGTP + Cytidine <=> dGDP + CMP (R02091). Catalysed by uridine kinase: udk.
* Cytidine => Cytosine. Cytidine + H2O <=> Cytosine + D-Ribose (R02137, EC 3.2.2.8). Catalysed by pyrimidine-specific ribonucleoside hydrolase: PSE45_20745.
* Cytidine => CMP. dCTP + Cytidine <=> dCDP + CMP (R02371). Catalysed by uridine kinase: udk.
* Cytidine => CMP. dUTP + Cytidine <=> dUDP + CMP (R02372). Catalysed by uridine kinase: udk.
* 2',3'-Cyclic UMP => 3'-UMP. 2',3'-Cyclic UMP + H2O <=> 3'-UMP (R03538, EC 3.1.4.16). Catalysed by 2',3'-cyclic-nucleotide 2'-phosphodiesterase / 3'-nucleotidase: PSE45_09310, PSE45_26895, PSE45_27395; 2',3'-cyclic-nucleotide 2'-phosphodiesterase: PSE45_16000.
* 3'-UMP => Uridine. 3'-UMP + H2O <=> Uridine + Orthophosphate (R01877, EC 3.1.3.6). Catalysed by 2',3'-cyclic-nucleotide 2'-phosphodiesterase / 3'-nucleotidase: PSE45_09310, PSE45_26895, PSE45_27395; 5'/3'-nucleotidase: surE.
* 2',3'-Cyclic CMP => 3'-CMP. 2',3'-Cyclic CMP + H2O <=> 3'-CMP (R03929, EC 3.1.4.16). Catalysed by 2',3'-cyclic-nucleotide 2'-phosphodiesterase / 3'-nucleotidase: PSE45_09310, PSE45_26895, PSE45_27395; 2',3'-cyclic-nucleotide 2'-phosphodiesterase: PSE45_16000.
* 3'-CMP => Cytidine. 3'-CMP + H2O <=> Cytidine + Orthophosphate (R02370, EC 3.1.3.6). Catalysed by 2',3'-cyclic-nucleotide 2'-phosphodiesterase / 3'-nucleotidase: PSE45_09310, PSE45_26895, PSE45_27395; 5'/3'-nucleotidase: surE.

Modules complete in this genome
* Pyrimidine degradation, uracil => beta-alanine, thymine => 3-aminoisobutanoate (M00046)
* Pyrimidine ribonucleotide biosynthesis, UMP => UDP/UTP,CDP/CTP (M00052)
* Deoxyribonucleotide biosynthesis, ADP/GDP/CDP/UDP => dATP/dGTP/dCTP/dUTP (M00053)
* Pyrimidine deoxyribonucleotide biosynthesis, UDP => dTTP (M00938)
